Riboflavin biosynthesis in Desulfarculus baarsii DSM 2075

Class: Cofactor biosynthesis. Proteins placed by automatic annotation (unreviewed entries).

Sub-pathway: 2-hydroxy-3-oxobutyl phosphate from D-ribulose 5-phosphate
Step 1 of 1: 3,4-dihydroxy-2-butanone-4-phosphate synthase (EC 4.1.99.12); GTP cyclohydrolase II (EC 3.5.4.25). Genes: ribBA (Deba_2379, E1QJJ8)
  D-ribulose 5-phosphate = (2S)-2-hydroxy-3-oxobutyl phosphate + formate + H(+) [RHEA:18457]
  GTP + 4 H2O = 2,5-diamino-6-hydroxy-4-(5-phosphoribosylamino)-pyrimidine + formate + 2 phosphate + 3 H(+) [RHEA:23704]

Sub-pathway: 5-amino-6-(D-ribitylamino)uracil from GTP
Step 2 of 4: diaminohydroxyphosphoribosylaminopyrimidine deaminase (EC 3.5.4.26); 5-amino-6-(5-phosphoribosylamino)uracil reductase (EC 1.1.1.193). Genes: Deba_2382 (E1QJK1)
  2,5-diamino-6-hydroxy-4-(5-phosphoribosylamino)-pyrimidine + H2O + H(+) = 5-amino-6-(5-phospho-D-ribosylamino)uracil + NH4(+) [RHEA:21868]
  5-amino-6-(5-phospho-D-ribitylamino)uracil + NADP(+) = 5-amino-6-(5-phospho-D-ribosylamino)uracil + NADPH + H(+) [RHEA:17845]

Sub-pathway: riboflavin from 2-hydroxy-3-oxobutyl phosphate and 5-amino-6-(D-ribitylamino)uracil
Step 1 of 2: 6,7-dimethyl-8-ribityllumazine synthase (EC 2.5.1.78). Genes: ribH (Deba_2378, E1QJJ7)
  (2S)-2-hydroxy-3-oxobutyl phosphate + 5-amino-6-(D-ribitylamino)uracil = 6,7-dimethyl-8-(1-D-ribityl)lumazine + phosphate + 2 H2O + H(+) [RHEA:26152]
